A KEGG organism pathway
Organism: Thermobifida fusca (Prokaryotes > Bacteria > Actinomycetota > Thermobifida)
Derived from the reference map by orthology, which does not show that the pathway is active here.

Reaction sequence 1 (genes listed for only part of it)
1) D-Glyceraldehyde 3-phosphate + Pyruvate <=> 1-Deoxy-D-xylulose 5-phosphate. Pyruvate + D-Glyceraldehyde 3-phosphate <=> 1-Deoxy-D-xylulose 5-phosphate + CO2 (R05636, EC 2.2.1.7). Catalysed by 1-deoxy-D-xylulose-5-phosphate synthase: Tfu_1917.
2) 1-Deoxy-D-xylulose 5-phosphate => 2-C-Methyl-D-erythritol 4-phosphate. 2-C-Methyl-D-erythritol 4-phosphate + NADP+ <=> 1-Deoxy-D-xylulose 5-phosphate + NADPH + H+ (R05688, EC 1.1.1.267). Catalysed by 1-deoxy-D-xylulose-5-phosphate reductoisomerase: Tfu_0747.
3) 2-C-Methyl-D-erythritol 4-phosphate => 4-(Cytidine 5'-diphospho)-2-C-methyl-D-erythritol. 2-C-Methyl-D-erythritol 4-phosphate + CTP <=> 4-(Cytidine 5'-diphospho)-2-C-methyl-D-erythritol + Diphosphate (R05633, EC 2.7.7.60). Catalysed by 2-C-methyl-D-erythritol 4-phosphate cytidylyltransferase: Tfu_2539.
4) 4-(Cytidine 5'-diphospho)-2-C-methyl-D-erythritol => 2-Phospho-4-(cytidine 5'-diphospho)-2-C-methyl-D-erythritol. 4-(Cytidine 5'-diphospho)-2-C-methyl-D-erythritol + ATP <=> 2-Phospho-4-(cytidine 5'-diphospho)-2-C-methyl-D-erythritol + ADP (R05634, EC 2.7.1.148). Catalysed by 4-diphosphocytidyl-2-C-methyl-D-erythritol kinase: Tfu_0407.
5) 2-Phospho-4-(cytidine 5'-diphospho)-2-C-methyl-D-erythritol => 2-C-Methyl-D-erythritol 2,4-cyclodiphosphate. 2-Phospho-4-(cytidine 5'-diphospho)-2-C-methyl-D-erythritol <=> 2-C-Methyl-D-erythritol 2,4-cyclodiphosphate + CMP (R05637, EC 4.6.1.12). Catalysed by 2-C-methyl-D-erythritol 2,4-cyclodiphosphate synthase: Tfu_2906.
6) 2-C-Methyl-D-erythritol 2,4-cyclodiphosphate => 1-Hydroxy-2-methyl-2-butenyl 4-diphosphate. 2-C-Methyl-D-erythritol 2,4-cyclodiphosphate + 2 Reduced ferredoxin <=> 1-Hydroxy-2-methyl-2-butenyl 4-diphosphate + H2O + 2 Oxidized ferredoxin (R08689, EC 1.17.7.1). Catalysed by (E)-4-hydroxy-3-methylbut-2-enyl-diphosphate synthase: Tfu_0749. Alternatively: 1-Hydroxy-2-methyl-2-butenyl 4-diphosphate + H2O + Oxidized flavodoxin <=> 2-C-Methyl-D-erythritol 2,4-cyclodiphosphate + Reduced flavodoxin (R10859, EC 1.17.7.3). Catalysed by (E)-4-hydroxy-3-methylbut-2-enyl-diphosphate synthase: Tfu_0749.
7) 1-Hydroxy-2-methyl-2-butenyl 4-diphosphate => Isopentenyl diphosphate. 1-Hydroxy-2-methyl-2-butenyl 4-diphosphate + 2 Reduced ferredoxin + 2 H+ <=> Isopentenyl diphosphate + 2 Oxidized ferredoxin + H2O (R05884, EC 1.17.7.4). Catalysed by 4-hydroxy-3-methylbut-2-en-1-yl diphosphate reductase: Tfu_0471.
8) Isopentenyl diphosphate <=> Dimethylallyl diphosphate. Reaction R01123. No gene is listed for this step.

Reaction sequence 2
1) Dimethylallyl diphosphate + Isopentenyl diphosphate => Geranyl diphosphate. Dimethylallyl diphosphate + Isopentenyl diphosphate <=> Diphosphate + Geranyl diphosphate (R01658, EC 2.5.1.1). Catalysed by geranylgeranyl diphosphate synthase, type I: Tfu_1051.
2) Geranyl diphosphate + Isopentenyl diphosphate => trans,trans-Farnesyl diphosphate. Geranyl diphosphate + Isopentenyl diphosphate <=> Diphosphate + trans,trans-Farnesyl diphosphate (R02003, EC 2.5.1.10). Catalysed by geranylgeranyl diphosphate synthase, type I: Tfu_1051.
3) trans,trans-Farnesyl diphosphate + Isopentenyl diphosphate => Geranylgeranyl diphosphate. trans,trans-Farnesyl diphosphate + Isopentenyl diphosphate <=> Diphosphate + Geranylgeranyl diphosphate (R02061, EC 2.5.1.29). Catalysed by geranylgeranyl diphosphate synthase, type I: Tfu_1051.

Further reactions
Acetyl-CoA <=> Acetoacetyl-CoA. 2 Acetyl-CoA <=> CoA + Acetoacetyl-CoA (R00238, EC 2.3.1.9). Catalysed by acetyl-CoA C-acetyltransferase: Tfu_0436, Tfu_1520, Tfu_2394.
Geranyl diphosphate + Isopentenyl diphosphate => 2-cis,6-trans-Farnesyl diphosphate. Geranyl diphosphate + Isopentenyl diphosphate <=> 2-cis,6-trans-Farnesyl diphosphate + Diphosphate (R08528, EC 2.5.1.68). Catalysed by short-chain Z-isoprenyl diphosphate synthase: Tfu_0456.
2-cis,6-trans-Farnesyl diphosphate => trans,polycis-Polyprenyl diphosphate. 2-cis,6-trans-Farnesyl diphosphate + n Isopentenyl diphosphate <=> n Diphosphate + trans,polycis-Polyprenyl diphosphate (R09731, EC 2.5.1.88). Catalysed by trans,polycis-polyprenyl diphosphate synthase: Tfu_0853.
1-Hydroxy-2-methyl-2-butenyl 4-diphosphate => Dimethylallyl diphosphate. Dimethylallyl diphosphate + 2 Oxidized ferredoxin + H2O <=> 1-Hydroxy-2-methyl-2-butenyl 4-diphosphate + 2 Reduced ferredoxin + 2 H+ (R08210, EC 1.17.7.4). Catalysed by 4-hydroxy-3-methylbut-2-en-1-yl diphosphate reductase: Tfu_0471.

The pathway described above: Terpenoid backbone biosynthesis - Thermobifida fusca
KEGG pathway tfu00900
Class: Metabolism > Metabolism of terpenoids and polyketides

Terpenoids, also known as isoprenoids, are a large class of natural products consisting of isoprene (C5) units. There are two biosynthetic pathways, the mevalonate pathway and the non-mevalonate pathway or the MEP/DOXP pathway, for the terpenoid building blocks: isopentenyl diphosphate (IPP) and dimethylallyl diphosphate (DMAPP). The action of prenyltransferases then generates higher-order building blocks: geranyl diphosphate (GPP), farsenyl diphosphate (FPP), and geranylgeranyl diphosphate (GGPP), which are the precursors of monoterpenoids (C10), sesquiterpenoids (C15), and diterpenoids (C20), respectively. Condensation of these building blocks gives rise to the precursors of sterols (C30) and carotenoids (C40). The MEP/DOXP pathway is absent in higher animals and fungi, but in green plants the MEP/DOXP and mevalonate pathways co-exist in separate cellular compartments. The MEP/DOXP pathway, operating in the plastids, is responsible for the formation of essential oil monoterpenes and linalyl acetate, some sesquiterpenes, diterpenes, and carotenoids and phytol. The mevalonate pathway, operating in the cytosol, gives rise to triterpenes, sterols, and most sesquiterpenes.
